Siroheme biosynthesis in Roseburia porci

Class: Porphyrin-containing compound metabolism. Proteins placed by automatic annotation (unreviewed entries).

Sub-pathway: sirohydrochlorin from precorrin-2
Step 1 of 1: precorrin-2 dehydrogenase (EC 1.3.1.76). Genes: FYJ75_09985 (A0A6L5YSJ7)
  precorrin-2 + NAD(+) = sirohydrochlorin + NADH + 2 H(+) [RHEA:15613]
